A KEGG organism pathway
Organism: Streptomyces longhuiensis (Prokaryotes > Bacteria > Actinomycetota > Streptomyces)
Projected from a reference pathway through KEGG orthologs, so not all of it need apply to this organism.

Reactions
- p-Tolualdehyde => Toluate. p-Tolualdehyde + NADP+ + H2O <=> Toluate + NADPH + H+ (R05289, EC 1.2.1.28). Catalysed by benzaldehyde dehydrogenase (NAD): LGI35_37990.
- 2-Methylbenzaldehyde => o-Toluate. 2-Methylbenzaldehyde + NADP+ + H2O <=> o-Toluate + NADPH + H+ (R05663, EC 1.2.1.28). Catalysed by benzaldehyde dehydrogenase (NAD): LGI35_37990.
- 3-Methylbenzaldehyde => m-Methylbenzoate. 3-Methylbenzaldehyde + NADP+ + H2O <=> m-Methylbenzoate + NADPH + H+ (R05664, EC 1.2.1.28). Catalysed by benzaldehyde dehydrogenase (NAD): LGI35_37990.
- 2-Hydroxy-2,4-pentadienoate => 4-Hydroxy-2-oxopentanoate. 2-Hydroxy-2,4-pentadienoate + H2O <=> 4-Hydroxy-2-oxopentanoate (R02601, EC 4.2.1.80). Catalysed by 2-keto-4-pentenoate hydratase: LGI35_13885, LGI35_42270.
- 4-Hydroxy-2-oxopentanoate => Pyruvate + Acetaldehyde. Acetaldehyde + Pyruvate <=> 4-Hydroxy-2-oxopentanoate (R00750, EC 4.1.3.39). Catalysed by 4-hydroxy 2-oxovalerate aldolase: dmpG (LGI35_13875), dmpG (LGI35_42280).
- Acetaldehyde <=> Acetyl-CoA. Acetaldehyde + CoA + NAD+ <=> Acetyl-CoA + NADH + H+ (R00228, EC 1.2.1.10). Catalysed by acetaldehyde dehydrogenase: LGI35_13880, LGI35_42275.
- 2-Hydroxy-5-methyl-cis,cis-muconic semialdehyde => 2-Hydroxy-5-methyl-cis,cis-muconate. 2-Hydroxy-5-methyl-cis,cis-muconic semialdehyde + NAD+ + H2O <=> 2-Hydroxy-5-methyl-cis,cis-muconate + NADH + H+ (R05353, EC 1.2.1.85). Catalysed by aminomuconate-semialdehyde/2-hydroxymuconate-6-semialdehyde dehydrogenase: LGI35_40735.

This pathway is Xylene degradation - Streptomyces longhuiensis.
KEGG pathway slon00622
Class: Metabolism > Xenobiotics biodegradation and metabolism
